(R)-pantothenate biosynthesis in Aequorivita viscosa

Class: Cofactor biosynthesis. Proteins placed by automatic annotation (unreviewed entries).

Sub-pathway: (R)-pantoate from 3-methyl-2-oxobutanoate
Step 1 of 2: 3-methyl-2-oxobutanoate hydroxymethyltransferase (EC 2.1.2.11). Genes: panB (SAMN04487908_11019, A0A1M6GUE7)
  (6R)-5,10-methylene-5,6,7,8-tetrahydrofolate + 3-methyl-2-oxobutanoate + H2O = 2-dehydropantoate + (6S)-5,6,7,8-tetrahydrofolate [RHEA:11824]

Sub-pathway: beta-alanine from L-aspartate
Step 1 of 1: aspartate 1-decarboxylase (EC 4.1.1.11). Genes: panD (SAMN04487908_10155, A0A1M6A2Y4)
  L-aspartate + H(+) = beta-alanine + CO2 [RHEA:19497]

Sub-pathway: (R)-pantothenate from (R)-pantoate and beta-alanine
Step 1 of 1: pantoate--beta-alanine ligase (AMP-forming) (EC 6.3.2.1). Genes: panC (SAMN04487908_10154, A0A1M6A2U7)
  (R)-pantoate + beta-alanine + ATP = (R)-pantothenate + AMP + diphosphate + H(+) [RHEA:10912]
